Coenzyme metabolism > iron-sulfur cluster assembly machinery > cytosolic CIA system > assembly phase > electron donor complex > component TAH18
Selaginella moellendorffii, MapMan bin assignment (PLAZA 5.0)

Identifier: 7.11.3.1.1.2
Parent bin: Coenzyme metabolism > iron-sulfur cluster assembly machinery > cytosolic CIA system > assembly phase > electron donor complex

Genes assigned to this bin (1):
- SMO367G1106
